Pathway: Peroxisome - Hyphomonas neptunium
KEGG pathway hne04146
Organism: Hyphomonas neptunium (Prokaryotes > Bacteria > Alphaproteobacteria > Hyphomonas)
Projected from a reference pathway through KEGG orthologs, so not all of it need apply to this organism.
Class: Cellular Processes > Transport and catabolism

## Genes
HNE_1983: putative alpha-methylacyl-CoA racemase [K01796; EC 5.1.99.4]
HNE_0664: hydrolase, NUDIX family [K03426; EC 3.6.1.22]
HNE_1940: oxidoreductase, FAD-binding [K00273; EC 1.4.3.3]
HNE_1177: isocitrate dehydrogenase, NADP-dependent [K00031; EC 1.1.1.42]
HNE_1080: putative hydroxymethylglutaryl-CoA lyase [K01640; EC 4.1.3.4]
HNE_3374: putative hydroxymethylglutaryl-CoA lyase [K01640; EC 4.1.3.4]
katE (HNE_2467): catalase HPII [K03781; EC 1.11.1.6]
sodB (HNE_0696): superoxide dismutase, Fe [K04564; EC 1.15.1.1]
sodA (HNE_1624): superoxide dismutase, Mn [K04564; EC 1.15.1.1]
